Organism: Qipengyuania soli. Proteins placed by automatic annotation (unreviewed entries).

Sub-pathway: pyridoxal 5'-phosphate from pyridoxine 5'-phosphate
Step 1 of 1: pyridoxal 5'-phosphate synthase (EC 1.4.3.5). Genes: pdxH (IRL76_12515, A0A7S8F3V7), pdxH (IRL76_10060, A0A7S8IU61)
  pyridoxine 5'-phosphate + O2 = pyridoxal 5'-phosphate + H2O2 [RHEA:15149]
  pyridoxamine 5'-phosphate + O2 + H2O = pyridoxal 5'-phosphate + H2O2 + NH4(+) [RHEA:15817]

Pathway: pyridoxal 5'-phosphate salvage (cofactor metabolism) in Qipengyuania soli.
